L-lysine biosynthesis via DAP pathway in Cryptococcus wingfieldii CBS 7118

Class: Amino-acid biosynthesis. Proteins placed by automatic annotation (unreviewed entries).

Sub-pathway: (S)-tetrahydrodipicolinate from L-aspartate
Step 2 of 4: aspartate-semialdehyde dehydrogenase (EC 1.2.1.11). Genes: L198_05163 (A0A1E3J0A3)
  L-aspartate 4-semialdehyde + phosphate + NADP(+) = 4-phospho-L-aspartate + NADPH + H(+) [RHEA:24284]
